Organism: Papaver somniferum. Proteins placed by automatic annotation (unreviewed entries).

Member: tRNA (guanine(46)-N(7))-methyltransferase (EC 2.1.1.33). Genes: C5167_015658 (A0A4Y7J9S1), C5167_033897 (A0A4Y7KEI0)
  guanosine(46) in tRNA + S-adenosyl-L-methionine = N(7)-methylguanosine(46) in tRNA + S-adenosyl-L-homocysteine [RHEA:42708]
Other members. Genes: C5167_020733 (A0A4Y7IY25)

Pathway: N(7)-methylguanine-tRNA biosynthesis (trna modification) in Papaver somniferum.
